Organism: Pedobacter petrophilus. Proteins placed by automatic annotation (unreviewed entries).

Sub-pathway: L-leucine from 3-methyl-2-oxobutanoate
Step 1 of 4: 2-isopropylmalate synthase (EC 2.3.3.13). Genes: leuA (GJU39_01885, A0A7K0FVR7)
  3-methyl-2-oxobutanoate + acetyl-CoA + H2O = (2S)-2-isopropylmalate + CoA + H(+) [RHEA:21524]
Step 2 of 4: 3-isopropylmalate dehydratase (EC 4.2.1.33). Genes: leuC (GJU39_01910, A0A7K0FTX1), leuD (GJU39_01900, A0A7K0FV60)
  (2R,3S)-3-isopropylmalate = (2S)-2-isopropylmalate [RHEA:32287]
Step 3 of 4: 3-isopropylmalate dehydrogenase (EC 1.1.1.85). Genes: leuB (GJU39_01890, A0A7K0FT77)
  (2R,3S)-3-isopropylmalate + NAD(+) = 4-methyl-2-oxopentanoate + CO2 + NADH [RHEA:32271]
Step 4 of 4: branched-chain-amino-acid transaminase (EC 2.6.1.42). Genes: ilvE (GJU39_01950, A0A7K0FTE0), GJU39_15545 (A0A7K0G1C4)
  L-isoleucine + 2-oxoglutarate = (S)-3-methyl-2-oxopentanoate + L-glutamate [RHEA:24801]
  L-valine + 2-oxoglutarate = 3-methyl-2-oxobutanoate + L-glutamate [RHEA:24813]
  L-leucine + 2-oxoglutarate = 4-methyl-2-oxopentanoate + L-glutamate [RHEA:18321]

Pathway: L-leucine biosynthesis (amino-acid biosynthesis) in Pedobacter petrophilus.
